Clusters of the STRING functional association network
Organism: Streptomyces niveus

Carbonic anhydrase: cynS, AQU70727.1, AQU67287.1, AQU69137.1, AQU70391.1
Unfolded protein binding, and Cellular response to heat: AQU65241.1, AQU65242.1, AQU65243.1, AQU65244.1, AQU65245.1, AQU65660.1, lon, groL, groS, AQU67156.1, dnaJ, grpE, dnaK, AQU67499.1, groL-2, AQU70340.1
Unfolded protein binding, and Lon protease: AQU65660.1, lon, groL, groS, AQU67156.1, dnaJ, grpE, dnaK, AQU67499.1, groL-2, AQU70340.1
Mixed, incl. OsmC/Ohr family, and Mycobacterial 4 TMS phage holin, superfamily IV: AQU70676.1, AQU65728.1, AQU65729.1, AQU65730.1, AQU65950.1, AQU65952.1, AQU70707.1, AQU65954.1
Mixed, incl. Sulfur metabolism, and NMT1/THI5 like: AQU65148.1, AQU70592.1, AQU70593.1, AQU65408.1, AQU70659.1, AQU65571.1, AQU65572.1, AQU65905.1, AQU65906.1, AQU65907.1, AQU65908.1, AQU65909.1, AQU65910.1, cysC, AQU65912.1, AQU65913.1, AQU65914.1, AQU65915.1, AQU65916.1, AQU65917.1, AQU65921.1, ssuB, AQU68834.1, AQU68835.1, AQU68836.1, AQU68837.1, BBN63_32050, AQU70123.1, AQU70384.1, AQU70385.1, AQU70386.1, AQU70387.1
Mixed, incl. NMT1/THI5 like, and Sulfur metabolism: AQU65148.1, AQU70592.1, AQU70593.1, AQU65408.1, AQU70659.1, AQU65571.1, AQU65572.1, AQU65921.1, ssuB, AQU68834.1, AQU68835.1, AQU68836.1, AQU68837.1, BBN63_32050, AQU70123.1, AQU70384.1, AQU70385.1, AQU70386.1, AQU70387.1
Mixed, incl. SsuA/THI5-like, and Anion transmembrane transport: AQU70659.1, AQU65571.1, AQU65572.1, AQU68834.1, AQU68835.1, AQU68836.1, AQU68837.1
De novo post-translational protein folding, and GrpE: groL, groS, dnaJ, grpE, dnaK, groL-2
Sulfur metabolism, and FMN: AQU65148.1, AQU65921.1, ssuB, AQU70385.1, AQU70387.1
Mixed, incl. Adenylyltransferase complex, and CbiX: AQU65905.1, AQU65906.1, AQU65907.1, AQU65908.1, AQU65909.1, AQU65910.1, cysC, AQU65912.1, AQU65913.1, AQU65914.1, AQU65915.1, AQU65916.1, AQU65917.1
Mixed, incl. Adenylyltransferase complex, and CbiX: AQU65910.1, cysC, AQU65912.1, AQU65913.1, AQU65914.1, AQU65915.1, AQU65916.1, AQU65917.1
Mixed, incl. Luciferase-like domain, and Pyridoxamine 5-phosphate oxidase, putative: AQU65229.1, AQU65320.1, AQU65365.1, AQU65779.1, AQU65780.1, AQU65781.1, AQU65782.1, AQU70681.1, AQU65783.1, AQU66024.1, AQU66025.1, AQU66027.1, AQU66028.1, AQU66029.1, sepF, AQU66478.1, AQU66764.1, AQU66766.1, AQU67524.1, AQU68027.1, AQU68076.1, AQU68098.1, AQU68099.1, fbiC, fbiB, fbiA, AQU69232.1, BBN63_28185, AQU69488.1, AQU69489.1
Mixed, incl. Luciferase-like domain, and Pyridoxamine 5-phosphate oxidase, putative: AQU65229.1, AQU65320.1, AQU65365.1, AQU65779.1, AQU65780.1, AQU65781.1, AQU65782.1, AQU70681.1, AQU65783.1, AQU66478.1, AQU66764.1, AQU66766.1, AQU67524.1, AQU68027.1, AQU68076.1, AQU68098.1, AQU68099.1, fbiC, fbiB, fbiA, AQU69232.1, BBN63_28185, AQU69488.1, AQU69489.1
Mixed, incl. Luciferase-like domain, and F420-0 metabolic process: AQU65229.1, AQU65365.1, AQU66478.1, AQU66764.1, AQU66766.1, AQU67524.1, AQU68027.1, AQU68076.1, AQU68098.1, AQU68099.1, fbiC, fbiB, fbiA, BBN63_28185, AQU69488.1, AQU69489.1
Mixed, incl. F420-0 metabolic process, and F420H(2)-dependent quinone reductase: AQU65229.1, AQU65365.1, AQU67524.1, AQU68027.1, AQU68076.1, AQU68098.1, AQU68099.1, fbiC, fbiB, fbiA
F420-0 metabolic process, and F420H(2)-dependent quinone reductase: AQU65365.1, AQU68027.1, fbiC, fbiB, fbiA
Mixed, incl. Amidase activity, and Amidohydrolase family: AQU65779.1, AQU65780.1, AQU65781.1, AQU65782.1, AQU65783.1
Mixed, incl. SepF-like superfamily, and Nucleoside triphosphate catabolic process: AQU66024.1, AQU66025.1, AQU66027.1, AQU66028.1, AQU66029.1, sepF
Mostly uncharacterized, incl. Htaa, and Translation initiation factor activity: AQU65855.1, AQU65859.1, AQU65934.1, AQU66185.1, AQU66186.1, AQU70763.1, AQU70804.1, AQU66814.1, AQU66824.1, AQU66909.1, AQU66915.1, AQU70868.1, AQU67024.1, AQU70899.1, AQU67356.1, AQU70969.1, AQU67747.1, AQU67859.1, AQU71016.1, AQU67975.1, AQU68078.1, AQU68585.1, AQU68611.1, AQU71168.1, AQU68696.1, AQU68919.1, AQU68977.1, AQU68978.1, AQU69166.1, AQU69167.1, AQU69168.1, AQU69169.1, AQU69296.1, AQU69418.1, AQU69452.1, AQU70027.1, AQU70028.1, AQU70029.1, AQU70030.1, AQU70031.1
Mostly uncharacterized, incl. Htaa, and Translation initiation factor activity: AQU65855.1, AQU65859.1, AQU65934.1, AQU66185.1, AQU66186.1, AQU70763.1, AQU70804.1, AQU66814.1, AQU66824.1, AQU66909.1, AQU66915.1, AQU70868.1, AQU67024.1, AQU70899.1, AQU67356.1, AQU70969.1, AQU67747.1, AQU67859.1, AQU71016.1, AQU67975.1, AQU68078.1, AQU68585.1, AQU68611.1, AQU71168.1, AQU68696.1, AQU68919.1, AQU68977.1, AQU68978.1, AQU69296.1, AQU69418.1, AQU69452.1, AQU70027.1
Mostly uncharacterized, incl. Translation initiation factor activity, and Peptidase S1, PA clan, chymotrypsin-like fold: AQU65855.1, AQU65859.1, AQU65934.1, AQU66185.1, AQU66186.1, AQU70763.1, AQU70804.1, AQU66824.1, AQU66909.1, AQU66915.1, AQU67024.1, AQU70899.1, AQU67356.1, AQU70969.1, AQU67859.1, AQU71016.1, AQU67975.1, AQU68078.1, AQU68611.1, AQU68919.1, AQU69296.1, AQU69418.1, AQU69452.1, AQU70027.1
Mixed, incl. Translation initiation factor activity, and Asparagine synthase: AQU65859.1, AQU65934.1, AQU70763.1, AQU66915.1, AQU70899.1, AQU67859.1, AQU71016.1, AQU67975.1, AQU68078.1, AQU68611.1, AQU68919.1, AQU69296.1, AQU70027.1
Mixed, incl. DoxX, and Protein phosphatase 2C: AQU65859.1, AQU65934.1, AQU70763.1, AQU66915.1, AQU70899.1, AQU67975.1, AQU69296.1
Mixed, incl. GrpE, and Cellular response to heat: AQU65241.1, AQU65242.1, AQU65243.1, AQU65244.1, AQU65245.1
Reductive iron assimilation, and Peptidase S1, PA clan, chymotrypsin-like fold: AQU65855.1, AQU66185.1, AQU66186.1, AQU66824.1, AQU67024.1
Mixed, incl. Htaa, and PGBD superfamily: AQU66814.1, AQU70868.1, AQU67747.1, AQU68585.1, AQU68977.1
Mostly uncharacterized, incl. Bifunctional DNA primase/polymerase, N-terminal, and Sporulation: AQU66298.1, AQU66329.1, AQU66330.1, AQU66462.1, AQU66509.1, AQU66510.1, AQU66540.1, AQU70839.1, AQU67382.1, AQU67667.1, AQU67869.1, AQU67870.1, AQU67871.1, AQU71019.1, AQU67872.1, AQU67873.1, AQU71054.1, AQU71055.1, AQU71056.1, AQU68077.1, AQU68092.1, AQU68096.1, AQU68230.1, AQU69062.1, AQU71445.1, AQU70416.1
Mostly uncharacterized, incl. Fusaric acid resistance protein-like, and Putative sensory transduction regulator YbjN: AQU66298.1, AQU66329.1, AQU66330.1, AQU66509.1, AQU66510.1, AQU67382.1, AQU67869.1, AQU67870.1, AQU67871.1, AQU71019.1, AQU67872.1, AQU67873.1, AQU68092.1, AQU68230.1, AQU71445.1
Mixed, incl. Protease binding, and Bifunctional DNA primase/polymerase, N-terminal: AQU66329.1, AQU66330.1, AQU66509.1, AQU66510.1, AQU68092.1, AQU68230.1
Mixed, incl. Protein secretion: AQU67869.1, AQU67870.1, AQU67871.1, AQU71019.1, AQU67872.1
Mixed, incl. Bacterial PH domain, and Pigment binding: AQU66540.1, AQU70839.1, AQU67667.1, AQU68096.1, AQU69062.1
RDD family, and Cell septum: AQU70983.1, AQU67716.1, AQU68513.1, AQU68514.1, AQU68515.1
Clp protease, and Clp ATPase, C-terminal: clpP-2, clpP-3, AQU67207.1, AQU71033.1, clpP-4, clpP, clpX
Mixed, incl. SMI1 / KNR4 family, and SUKH-4 immunity protein: AQU68322.1, AQU68323.1, AQU71097.1, AQU68324.1, AQU68325.1
Redox-active center, and Sigma-70, region 4: AQU67653.1, AQU67654.1, AQU67655.1, AQU67656.1, AQU67657.1
Mixed, incl. Phosphate transporter, and Serine aminopeptidase, S33: AQU69331.1, AQU69332.1, AQU69333.1, AQU69334.1, AQU69335.1
Mixed, incl. ANK repeat, and FtsK domain: AQU69743.1, AQU69744.1, AQU69745.1, AQU69746.1, AQU69747.1
Mixed, incl. N,N-dimethylformamidase beta subunit-like, C-terminal, and DoxX: AQU66931.1, AQU66932.1, AQU66933.1, AQU67826.1, AQU67827.1
Mixed, incl. LytR/CpsA/Psr regulator, C-terminal domain, and Peptidase M48: AQU68765.1, AQU68766.1, AQU68768.1, AQU68770.1, AQU71179.1
Mostly uncharacterized, incl. GTP-binding protein Era, and Aminoacyltransferase activity: AQU65392.1, AQU66143.1, AQU66144.1, AQU66145.1, AQU66372.1, AQU66666.1, BBN63_10830, AQU66668.1, AQU70815.1, AQU66669.1, AQU66670.1, AQU66746.1, AQU66875.1, AQU67665.1, AQU67666.1, AQU68055.1, AQU71047.1, AQU68364.1, AQU68422.1, AQU68423.1, AQU71159.1, AQU68671.1, AQU69082.1, AQU69111.1, AQU69112.1, AQU69114.1, AQU71246.1, AQU69630.1, AQU69631.1
